One subsystem of Gut microbiome atlas model msp_1026, a genome-scale metabolic model of unclassified Alistipes (metagenomic species pangenome msp_1026): 8 reactions.
The model file names no subsystems; reactions are grouped by the subsystem or pathway that their identifiers have in BiGG, VMH, KEGG or MetaCyc, so a group may be only a fragment of its pathway.

- 3 H2O + GTP => PPi + Formate + H+ + 2,5-Diamino-6-(5'-phosphoribosylamino)-4-pyrimidineone in the cytosol. GTP 7,8-8,9-dihydrolase (pyrophosphate-forming) (EC 3.5.4.25), no gene assigned.
- H2O + H+ + 2,5-Diamino-6-(5'-phosphoribosylamino)-4-pyrimidineone => NH3 + 5-Amino-6--5-phosphoribosylaminouracil in the cytosol. 2,5-Diamino-6-hydroxy-4-(5-phosphoribosylamino)-pyrimidine (EC 3.5.4.26), no gene assigned.
- NADPH + H+ + 5-Amino-6--5-phosphoribosylaminouracil => NADP + 5-Amino-6--5-phosphoribitylaminouracil in the cytosol. 5-amino-6-(5-phosphoribitylamino)uracil:NADP+ 1'-oxidoreductase (EC 1.1.1.193), no gene assigned.
- D-Ribulose5-phosphate => Formate + H+ + 3-4-dihydroxy-2-butanone4-phosphate in the cytosol. 3,4-Dihydroxy-2-butanone 4-phosphate synthase (EC 4.1.99.12), no gene assigned.
- 4--1-D-Ribitylamino-5-aminouracil + 3-4-dihydroxy-2-butanone4-phosphate <=> 2 H2O + Phosphate + H+ + 6-7-Dimethyl-8--1-D-ribityllumazine in the cytosol. 6,7-Dimethyl-8-(1-D-ribityl)lumazine:6,7-dimethyl-8-(1-D-ribityl) (EC 2.5.1.9), no gene assigned.
- 2 6-7-Dimethyl-8--1-D-ribityllumazine => Riboflavin + 4--1-D-Ribitylamino-5-aminouracil in the cytosol. 6,7-Dimethyl-8-(1-D-ribityl)lumazine:6,7-dimethyl-8-(1-D-ribityl) (EC 2.5.1.9), no gene assigned.
- ATP + Riboflavin => ADP + FMN in the cytosol. ATP:riboflavin 5'-phosphotransferase (EC 2.7.1.26), no gene assigned.
- ATP + FMN => PPi + FAD in the cytosol. ATP:FMN adenylyltransferase (EC 2.7.7.2), no gene assigned.

Subsystem: Riboflavin metabolism